Organism: Humulus lupulus
Source: HopCyc enzyme list, placed on PMN pathways by enzyme name (computationally predicted pathway/genome database)

Steps:
1. spermidine + NAD+ => (E)-(4-aminobutylidene)(3-aminopropyl)amine + NADH + H+
   enzyme: deoxyhypusine synthase, encoded by 001549F.G6, 001048F.G18
2. (E)-(4-aminobutylidene)(3-aminopropyl)amine + a [deoxyhypusine synthase]-L-lysine => a [deoxyhypusine synthase]-N-(4-aminobutylidene)-lysine + propane-1,3-diamine
   enzyme: deoxyhypusine synthase, encoded by 001549F.G6, 001048F.G18
3. a [deoxyhypusine synthase]-N-(4-aminobutylidene)-lysine + an [eIF5A-precursor]-lysine => an [eIF5A-precursor]-N-(4-aminobutylidene)-lysine + a [deoxyhypusine synthase]-L-lysine + H+
   enzyme: deoxyhypusine synthase, encoded by 001549F.G6, 001048F.G18
4. an [eIF5A-precursor]-N-(4-aminobutylidene)-lysine + NADH + H+ => an [eIF5A-precursor]-deoxyhypusine + NAD+
   enzyme: deoxyhypusine synthase, encoded by 001549F.G6, 001048F.G18
5. an [eIF5A-precursor]-deoxyhypusine + dioxygen + a reduced two electron carrier => an [eIF5A]-hypusine + H2O + an oxidized electron carrier (EC 1.14.99.29)
   enzyme: deoxyhypusine hydroxylase, encoded by 000247F.G55

Genes (3): 001549F.G6, 001048F.G18, 000247F.G55

Pathway name: hypusine biosynthesis

Identifier: PWY-5905
Pathway class: Modification of Amino Acid Within Proteins
Evidence in the reference record: computational

Summary (from the reference record of this pathway):
The eucaryotic translation initiation factor 5A (elF-5A) present in all eucaryotic cells undergo post translational modification to become activate, which then participates in the initiation of protein synthesis. The elF-5A modification involves the addition of a butylamine residue derived from spermidine to a highly conserved lysine in the elF-5A [PMID 11278418]. This results in the formation of an unusual amino acid called hypusine and yields the activated elF-5A. The biosynthesis of hypusine occurs exclusively in this protein by two enzymatic steps, the first being deoxyhypusine synthase and the second being deoxyhypusine hydroxylase [PMID 10542236]. The biosynthesis of hypusine involves two enzymatic steps, the first of these enzymes have been isolated and characterized from several plants and homologue's for the second have been identified in Arabidopsis and Oryza genome sequence, though their isolation has not been done yet. In tomato, the finding that there is an increase in the abundance of DHS mRNA as well as elf5A mRNA senescing flowers and fruits as well as environmentally stressed leaves indicates that this enzyme plays a role in programmed cell death [PMID 11278418]. The antisense suppression of deoxyhypusine synthase in tomato dealys fruit softening and alters growth and development [PMID 15951486]. The biosynthesis of hypusine is found in eukaryotes and the DHS and DOHH enzymes are highly conserved indicating that the fundamental cellular function of elF5A is maintained in mammalian cell proliferation. The strict substrate specificity for hypusine modification provides a window for drug targeting of the enzymes involved in biosynthesis particularly in aberrant cell proliferation [PMID 17476569].
